Organism: Lupinus albus
Source: MapMan bin assignment (PLAZA 5.0)

Components (24):
Lalb_Chr01g0008041, Lalb_Chr06g0161661, Lalb_Chr07g0184651, Lalb_Chr08g0234251, Lalb_Chr08g0238721, Lalb_Chr08g0244001, Lalb_Chr10g0093551, Lalb_Chr11g0072511, Lalb_Chr11g0072521, Lalb_Chr12g0203391, Lalb_Chr12g0205041, Lalb_Chr13g0296381, Lalb_Chr15g0086261, Lalb_Chr15g0088541, Lalb_Chr18g0057641, Lalb_Chr19g0132221, Lalb_Chr20g0108011, Lalb_Chr20g0114291, Lalb_Chr20g0119811, Lalb_Chr21g0314081, Lalb_Chr23g0268721, Lalb_Chr24g0402231, Lalb_Chr25g0283051, Lalb_Chr25g0285021

Assembly (3):
Lalb_Chr06g0173451, Lalb_Chr20g0110481, Lalb_Chr21g0316481

Trafficking (5):
Lalb_Chr01g0007381 Lalb_Chr04g0264611 Lalb_Chr19g0132961 Lalb_Chr03g0032161 Lalb_Chr14g0376181

Microtubule-dependent insertion (19):
Lalb_Chr05g0221951 Lalb_Chr14g0368511 Lalb_Chr13g0297831 Lalb_Chr12g0203651 Lalb_Chr02g0160351 Lalb_Chr09g0332171 Lalb_Chr10g0101541 Lalb_Chr04g0254371 Lalb_Chr16g0387261 Lalb_Chr08g0231221 Lalb_Chr23g0267251 Lalb_Chr11g0071211 Lalb_Chr05g0226511 Lalb_Chr06g0176031 Lalb_Chr05g0226211 Lalb_Chr17g0343641 Lalb_Chr17g0343631 Lalb_Chr11g0062681 Lalb_Chr00c02g0404011

Secondary (2):
Lalb_Chr25g0281721, Lalb_Chr23g0271351

MapMan bin: Cell wall organisation > cellulose > cellulose synthase complex (CSC)
Identifier: 21.1.1
Parent bin: Cell wall organisation > cellulose
Child terms with annotated genes: Cell wall organisation > cellulose > cellulose synthase complex (CSC) > CSC components (24); Cell wall organisation > cellulose > cellulose synthase complex (CSC) > CSC assembly (3); Cell wall organisation > cellulose > cellulose synthase complex (CSC) > CSC trafficking (5); Cell wall organisation > cellulose > cellulose synthase complex (CSC) > microtubule-dependent CSC insertion (19); Cell wall organisation > cellulose > cellulose synthase complex (CSC) > secondary cell wall CSC (2)
